Organism: Sphingobacterium zhuxiongii. Proteins placed by automatic annotation (unreviewed entries).

Other members. Genes: GFH32_01740 (A0A5Q0QD55)

Pathway: purine nucleoside salvage (purine metabolism) in Sphingobacterium zhuxiongii.
